Glycine, serine and threonine metabolism - Veillonella orientalis
KEGG pathway vor00260
Organism: Veillonella orientalis (Prokaryotes > Bacteria > other Bacillota > Veillonella)
The steps and any description are KEGG's general ones. This genome's genes are matched to them by orthology.
Class: Metabolism > Amino acid metabolism

Serine is derived from 3-phospho-D-glycerate, an intermediate of glycolysis, and glycine is derived from serine. Threonine is an essential amino acid, which animals cannot synthesize. In bacteria and plants, threonine is derived from aspartate.

Threonine biosynthesis, aspartate => homoserine => threonine (module M00018, complete in this genome)
Step 1: L-Aspartate => 4-Phospho-L-aspartate. ATP + L-Aspartate <=> ADP + 4-Phospho-L-aspartate (R00480, EC 2.7.2.4). Catalysed by aspartate kinase: VEIS_08810.
Step 2: 4-Phospho-L-aspartate => L-Aspartate 4-semialdehyde. L-Aspartate 4-semialdehyde + Orthophosphate + NADP+ <=> 4-Phospho-L-aspartate + NADPH + H+ (R02291, EC 1.2.1.11). Catalysed by aspartate-semialdehyde dehydrogenase: VEIS_06780.
Step 3: L-Aspartate 4-semialdehyde <=> L-Homoserine. L-Homoserine + NAD+ <=> L-Aspartate 4-semialdehyde + NADH + H+ (R01773, EC 1.1.1.3). Catalysed by homoserine dehydrogenase: VEIS_06480. Alternatively: L-Homoserine + NADP+ <=> L-Aspartate 4-semialdehyde + NADPH + H+ (R01775, EC 1.1.1.3). Catalysed by homoserine dehydrogenase: VEIS_06480.
Step 4: L-Homoserine => O-Phospho-L-homoserine. ATP + L-Homoserine <=> ADP + O-Phospho-L-homoserine (R01771, EC 2.7.1.39). Catalysed by homoserine kinase: VEIS_06490.
Step 5: O-Phospho-L-homoserine => L-Threonine. O-Phospho-L-homoserine + H2O <=> L-Threonine + Orthophosphate (R01466, EC 4.2.3.1). Catalysed by threonine synthase: thrC (VEIS_10410).

Further reactions
Glycine <=> L-Serine. 5,10-Methylenetetrahydrofolate + Glycine + H2O <=> Tetrahydrofolate + L-Serine (R00945, EC 2.1.2.1). Catalysed by glycine hydroxymethyltransferase: glyA (VEIS_08460).
L-Serine => Pyruvate. L-Serine <=> Pyruvate + Ammonia (R00220, EC 4.3.1.17, 4.3.1.19). Catalysed by L-serine dehydratase: VEIS_15040, VEIS_15050; threonine dehydratase: VEIS_14190.
O-Phospho-L-serine => L-Serine. O-Phospho-L-serine + H2O <=> L-Serine + Orthophosphate (R00582, EC 3.1.3.3). Catalysed by phosphoserine phosphatase: VEIS_06600.
L-Allothreonine => L-2-Amino-3-oxobutanoic acid. L-Allothreonine + NADP+ <=> L-2-Amino-3-oxobutanoic acid + NADPH + H+ (R10851, EC 1.1.1.381). Catalysed by 3-hydroxy acid dehydrogenase / malonic semialdehyde reductase: VEIS_00640.
L-Threonine => 2-Oxobutanoate. L-Threonine <=> 2-Oxobutanoate + Ammonia (R00996, EC 4.3.1.19). Catalysed by threonine dehydratase: VEIS_14190.
L-Serine <=> D-Serine (R00589, EC 5.1.1.10). Catalysed by amino-acid racemase: VEIS_02790.
L-Serine => Phosphatidylserine. CDP-diacylglycerol + L-Serine <=> CMP + Phosphatidylserine (R01800, EC 2.7.8.8). Catalysed by CDP-diacylglycerol---serine O-phosphatidyltransferase: pssA (VEIS_07990).
L-Serine => L-Tryptophan. L-Serine + Indoleglycerol phosphate <=> L-Tryptophan + D-Glyceraldehyde 3-phosphate + H2O (R02722, EC 4.2.1.20). Catalysed by tryptophan synthase alpha chain: trpA (VEIS_01550); tryptophan synthase beta chain: trpB (VEIS_01540).
2-Phospho-D-glycerate <=> 3-Phospho-D-glycerate (R01518, EC 5.4.2.12). Catalysed by 2,3-bisphosphoglycerate-independent phosphoglycerate mutase: gpmI (VEIS_08400).

Modules complete in this genome
Threonine biosynthesis, aspartate => homoserine => threonine (M00018)
